CTP biosynthesis via de novo pathway in Mitsuokella multacida DSM 20544

Class: Pyrimidine metabolism. Proteins placed by automatic annotation (unreviewed entries).

Sub-pathway: UDP from UMP (UMPK route)
Step 1 of 1: UMP kinase (EC 2.7.4.22). Genes: pyrH (MITSMUL_05550, C9KQN1)
  UMP + ATP = UDP + ADP [RHEA:24400]

Sub-pathway: CTP from UDP
Step 2 of 2: CTP synthase (glutamine hydrolyzing) (EC 6.3.4.2). Genes: pyrG (MITSMUL_04767, C9KMV9)
  UTP + L-glutamine + ATP + H2O = CTP + L-glutamate + ADP + phosphate + 2 H(+) [RHEA:26426]
  UTP + NH4(+) + ATP = CTP + ADP + phosphate + 2 H(+) [RHEA:16597]
  L-glutamine + H2O = L-glutamate + NH4(+) [RHEA:15889]
